Carbamoyl phosphate degradation in Acetitomaculum ruminis DSM 5522

Class: Metabolic intermediate metabolism. Proteins placed by automatic annotation (unreviewed entries).

Sub-pathway: CO(2) and NH(3) from carbamoyl phosphate
Step 1 of 1: carbamate kinase (EC 2.7.2.2). Genes: SAMN05216249_11055 (A0A1I0YIU0)
  hydrogencarbonate + NH4(+) + ATP = carbamoyl phosphate + ADP + H2O + H(+) [RHEA:10152]
